MapMan bin: Protein modification > lipidation
Species: Trifolium pratense
Database: MapMan bin assignment (PLAZA 5.0)
Identifier: 18.3
Parent bin: Protein modification
Child terms with annotated genes: Protein modification > lipidation > N-terminal myristoylation (2); Protein modification > lipidation > Cys-linked prenylation (4); Protein modification > lipidation > Cys-linked S-acylation (2); Protein modification > lipidation > glycophosphatidylinositol (GPI) anchor addition (33)

Protein modification > lipidation > N-terminal myristoylation (2):
- TPR.G21509
- TPR.G29489

Protein modification > lipidation > Cys-linked prenylation (4):
TPR.G33580 TPR.G18871 TPR.G15521 TPR.G2274

Protein modification > lipidation > Cys-linked S-acylation (2):
TPR.G7984, TPR.G16882

Protein modification > lipidation > glycophosphatidylinositol (GPI) anchor addition (33):
TPR.G17133 TPR.G6452 TPR.G39126 TPR.G3350 TPR.G20372 TPR.G3069 TPR.G17135 TPR.G15094 TPR.G32752 TPR.G33115 TPR.G29739 TPR.G20984 TPR.G6064 TPR.G17640 TPR.G34395 TPR.G5290 TPR.G8530 TPR.G19222 TPR.G14159 TPR.G12666 TPR.G23032 TPR.G11585 TPR.G24478 TPR.G14074 TPR.G23260
TPR.G30372 TPR.G11973 TPR.G21775 TPR.G27884 TPR.G24692 TPR.G39542 TPR.G15315 TPR.G32380
